# Starch and sucrose metabolism - Spiroplasma sp. NBRC 100390
KEGG pathway sprn00500
Organism: Spiroplasma sp. NBRC 100390 (Prokaryotes > Bacteria > Mycoplasmatota > Spiroplasma)
Genes are placed on KEGG's reference pathway by orthology. The organism may not use every step.
Class: Metabolism > Carbohydrate metabolism

Reactions:
* D-Glucose 1-phosphate <=> D-Glucose 6-phosphate (R08639, EC 5.4.2.2). Catalysed by phosphoglucomutase: manB (S100390_v1c02700).
* D-Glucose => D-Glucose 6-phosphate. ATP + D-Glucose <=> ADP + D-Glucose 6-phosphate (R00299, EC 2.7.1.2). Catalysed by glucokinase: glk (S100390_v1c00760).
* D-Glucose 6-phosphate <=> D-Fructose 6-phosphate (R00771, EC 5.3.1.9). Catalysed by glucose-6-phosphate isomerase: pgi (S100390_v1c01850).
* alpha,alpha'-Trehalose 6-phosphate => D-Glucose + D-Glucose 6-phosphate. H2O + alpha,alpha'-Trehalose 6-phosphate <=> D-Glucose + D-Glucose 6-phosphate (R00837, EC 3.2.1.93). Catalysed by trehalose-6-phosphate hydrolase: malZ (S100390_v1c03220).
* alpha,alpha-Trehalose => alpha,alpha'-Trehalose 6-phosphate. alpha,alpha-Trehalose + Protein N(pi)-phospho-L-histidine <=> alpha,alpha'-Trehalose 6-phosphate + Protein histidine (R02780, EC 2.7.1.201). Catalysed by sugar PTS system EIIA component: crr (S100390_v1c09660); trehalose PTS system EIIBC or EIIBCA component: treB (S100390_v1c03210).
* Cellobiose => 6-Phospho-beta-D-glucosyl-(1,4)-D-glucose. Protein N(pi)-phospho-L-histidine + Cellobiose <=> Protein histidine + 6-Phospho-beta-D-glucosyl-(1,4)-D-glucose (R11172, EC 2.7.1.205). Catalysed by cellobiose PTS system EIIA component: celC (S100390_v1c00770); cellobiose PTS system EIIB component: celA (S100390_v1c06910), celA (S100390_v1c00710), celA (S100390_v1c09320); cellobiose PTS system EIIC component: celB (S100390_v1c06890), celB (S100390_v1c00720).
* 6-Phospho-beta-D-glucosyl-(1,4)-D-glucose => D-Glucose 6-phosphate + D-Glucose. 6-Phospho-beta-D-glucosyl-(1,4)-D-glucose + H2O <=> D-Glucose + D-Glucose 6-phosphate (R00839, EC 3.2.1.86). Catalysed by 6-phospho-beta-glucosidase: bglA (S100390_v1c00680), bglA (S100390_v1c00740).
* Maltose => Maltose 6'-phosphate. Protein N(pi)-phospho-L-histidine + Maltose <=> Protein histidine + Maltose 6'-phosphate (R04111, EC 2.7.1.208). Catalysed by sugar PTS system EIIA component: crr.
